Organism: Brassica oleracea
Source: MapMan bin assignment (PLAZA 5.0)

Genes assigned to this bin (3):
- BolC1t00794H
- BolC3t21154H
- BolC7t46285H

MapMan bin: Protein homeostasis > ubiquitin-proteasome system > ubiquitin-fold protein deconjugation > ubiquitin deconjugation > UBP deubiquitinase activities > deubiquitinase (UBP24)
Identifier: 19.2.3.1.1.9
Parent bin: Protein homeostasis > ubiquitin-proteasome system > ubiquitin-fold protein deconjugation > ubiquitin deconjugation > UBP deubiquitinase activities
